Organism: Aspergillus clavatus NRRL 1. Proteins placed by automatic annotation (unreviewed entries).

Sub-pathway: dehydro-D-arabinono-1,4-lactone from D-arabinose
Step 2 of 2: D-arabinono-1,4-lactone oxidase (EC 1.1.3.37). Genes: ACLA_020400 (A1CNW2)
  D-arabinono-1,4-lactone + O2 = dehydro-D-arabinono-1,4-lactone + H2O2 + H(+) [RHEA:23756]

Pathway: D-erythroascorbate biosynthesis (cofactor biosynthesis) in Aspergillus clavatus NRRL 1.
